MapMan bin: Solute transport > carrier-mediated transport > MFS superfamily > SP family > hexose transporter (SGB/GlcT)
Species: Lotus japonicus
Database: MapMan bin assignment (MapMan store resource 543)
Identifier: 24.2.2.1.1
Parent bin: Solute transport > carrier-mediated transport > MFS superfamily > SP family

Genes assigned to this bin (5):
- lotjagi2g1v0074800
- lotjagi6g1v0022400
- lotjagi3g1v0367100
- lotjagi2g1v0218900
- lotjagi1g1v0548100
